Lipopolysaccharide biosynthesis in Brenneria rubrifaciens

Class: Bacterial outer membrane biogenesis. Proteins placed by automatic annotation (unreviewed entries).

Member: 3-deoxy-manno-octulosonate-8-phosphatase (EC 3.1.3.45). Genes: kdsC (EH207_01090, A0A4P8QV95)
  3-deoxy-alpha-D-manno-2-octulosonate-8-phosphate + H2O = 3-deoxy-alpha-D-manno-oct-2-ulosonate + phosphate [RHEA:11500]
Member: 3-deoxy-8-phosphooctulonate synthase (EC 2.5.1.55). Genes: kdsA (EH207_08735, A0A4P8QNN0)
  D-arabinose 5-phosphate + phosphoenolpyruvate + H2O = 3-deoxy-alpha-D-manno-2-octulosonate-8-phosphate + phosphate [RHEA:14053]
Member: Kdo2-lipid IVA acyltransferase (EC 2.3.1.241). Genes: lpxL (EH207_09780, A0A4P8QPB3), lpxL (EH207_07115, A0A4P8QSH3)
  an alpha-Kdo-(2->4)-alpha-Kdo-(2->6)-lipid IVA + a fatty acyl-[ACP] = an alpha-Kdo-(2->4)-alpha-Kdo-(2->6)-(acyl)-lipid IVA + holo-[ACP] [RHEA:69396]
Member: acyl-Kdo2-lipid IVA acyltransferase (EC 2.3.1.243). Genes: msbB (EH207_09715, A0A4P8QX50)
  an alpha-Kdo-(2->4)-alpha-Kdo-(2->6)-(acyl)-lipid IVA + a fatty acyl-[ACP] = an alpha-Kdo-(2->4)-alpha-Kdo-(2->6)-lipid A + holo-[ACP] [RHEA:69400]
Member: Kdo2-lipid IVA palmitoleoyltransferase (EC 2.3.1.242). Genes: lpxP (EH207_02725, A0A4P8QKH0)
  an alpha-Kdo-(2->4)-alpha-Kdo-(2->6)-lipid IVA + a fatty acyl-[ACP] = an acyl-alpha-Kdo-(2->4)-alpha-Kdo-(2->6)-lipid IVA + holo-[ACP] [RHEA:74287]
